# Alanine, aspartate and glutamate metabolism - Octadecabacter arcticus
KEGG pathway oar00250
Organism: Octadecabacter arcticus (Prokaryotes > Bacteria > Alphaproteobacteria > Octadecabacter)
Genes are placed on KEGG's reference pathway by orthology. The organism may not use every step.
Class: Metabolism > Amino acid metabolism

GABA (gamma-Aminobutyrate) shunt (module M00027, partly present):
Step 1: L-Glutamate => 4-Aminobutanoate. Reaction R00261. No gene is listed for this step.
Step 2: 4-Aminobutanoate <=> Succinate semialdehyde. 4-Aminobutanoate + 2-Oxoglutarate <=> Succinate semialdehyde + L-Glutamate (R01648, EC 2.6.1.19). Catalysed by 4-aminobutyrate aminotransferase: gabT (OA238_c42780).
Step 3: Succinate semialdehyde => Succinate. Succinate semialdehyde + NAD+ + H2O <=> Succinate + NADH + H+ (R00713, EC 1.2.1.16). Catalysed by succinate-semialdehyde dehydrogenase / glutarate-semialdehyde dehydrogenase: gabD1 (OA238_c14620), gabD2 (OA238_c18330), gabD3 (OA238_c35120), gabD4 (OA238_c42770). Alternatively: Succinate semialdehyde + NADP+ + H2O <=> Succinate + NADPH + H+ (R00714, EC 1.2.1.16, 1.2.1.79). Catalysed by succinate-semialdehyde dehydrogenase / glutarate-semialdehyde dehydrogenase: gabD1, gabD2, gabD3, gabD4.

Further reactions:
- L-Glutamate <=> Ammonia + 2-Oxoglutarate. L-Glutamate + NAD+ + H2O <=> 2-Oxoglutarate + Ammonia + NADH + H+ (R00243, EC 1.4.1.3). Catalysed by glutamate dehydrogenase (NAD(P)+): gdhA (OA238_c05790), gluD (OA238_c45130).
- L-Glutamate <=> Ammonia + 2-Oxoglutarate. L-Glutamate + NADP+ + H2O <=> 2-Oxoglutarate + Ammonia + NADPH + H+ (R00248, EC 1.4.1.13, 1.4.1.3). Catalysed by glutamate dehydrogenase (NAD(P)+): gdhA, gluD; glutamate synthase (NADPH) large chain: gltB (OA238_c43650); glutamate synthase (NADPH) small chain: gltD (OA238_c43670).
- L-Glutamine + 2-Oxoglutarate => L-Glutamate. 2 L-Glutamate + NADP+ <=> L-Glutamine + 2-Oxoglutarate + NADPH + H+ (R00114, EC 1.4.1.13). Catalysed by glutamate synthase (NADPH) large chain: gltB; glutamate synthase (NADPH) small chain: gltD.
- L-Glutamate => L-Glutamine. ATP + L-Glutamate + Ammonia <=> ADP + Orthophosphate + L-Glutamine (R00253, EC 6.3.1.2). Catalysed by glutamine synthetase: OA238_c06990, OA238_c07010, glnA (OA238_c10560), OA238_c26820, OA238_c34370.
- L-Glutamine => Ammonia + L-Glutamate. L-Glutamine + H2O <=> L-Glutamate + Ammonia (R00256, EC 3.5.1.2, 6.3.5.5). Catalysed by carbamoyl-phosphate synthase large subunit: carB (OA238_c33740); carbamoyl-phosphate synthase small subunit: carA (OA238_c06260); phosphoribosylformylglycinamidine synthase subunit PurQ / glutaminase: purQ (OA238_c12780).
- L-Glutamine => Carbamoyl phosphate. 2 ATP + L-Glutamine + HCO3- + H2O <=> 2 ADP + Orthophosphate + L-Glutamate + Carbamoyl phosphate (R00575, EC 6.3.5.5). Catalysed by carbamoyl-phosphate synthase large subunit: carB; carbamoyl-phosphate synthase small subunit: carA.
- L-Glutamine => D-Glucosamine 6-phosphate. L-Glutamine + D-Fructose 6-phosphate <=> L-Glutamate + D-Glucosamine 6-phosphate (R00768, EC 2.6.1.16). Catalysed by glutamine---fructose-6-phosphate transaminase (isomerizing): glmS (OA238_c28880).
- L-Glutamine => 5-Phosphoribosylamine. 5-Phosphoribosylamine + Diphosphate + L-Glutamate <=> L-Glutamine + 5-Phospho-alpha-D-ribose 1-diphosphate + H2O (R01072, EC 2.4.2.14). Catalysed by amidophosphoribosyltransferase: purF (OA238_c28310).
- (S)-1-Pyrroline-5-carboxylate <=> L-Glutamate. (S)-1-Pyrroline-5-carboxylate + NAD+ + 2 H2O <=> L-Glutamate + NADH + H+ (R00707, EC 1.2.1.88). Catalysed by RHH-type transcriptional regulator, proline utilization regulon repressor / proline dehydrogenase / delta 1-pyrroline-5-carboxylate dehydrogenase: putA (OA238_c09670).
- (S)-1-Pyrroline-5-carboxylate <=> L-Glutamate. (S)-1-Pyrroline-5-carboxylate + NADP+ + 2 H2O <=> L-Glutamate + NADPH + H+ (R00708, EC 1.2.1.88). Catalysed by RHH-type transcriptional regulator, proline utilization regulon repressor / proline dehydrogenase / delta 1-pyrroline-5-carboxylate dehydrogenase: putA.
- Pyruvate => L-Alanine. L-Alanine + NAD+ + H2O <=> Pyruvate + Ammonia + NADH + H+ (R00396, EC 1.4.1.1). Catalysed by alanine dehydrogenase: ald (OA238_c02880).
- L-Alanine => Pyruvate. L-Alanine + Glyoxylate <=> Pyruvate + Glycine (R00369, EC 2.6.1.44). Catalysed by alanine-glyoxylate transaminase / serine-glyoxylate transaminase / serine-pyruvate transaminase: sgaA (OA238_c05570), OA238_c09560.
- L-Aspartate <=> Oxaloacetate. L-Aspartate + 2-Oxoglutarate <=> Oxaloacetate + L-Glutamate (R00355, EC 2.6.1.1). Catalysed by aspartate aminotransferase: aatA (OA238_c06510); aspartate aminotransferase: tyrB (OA238_c01580).
- L-Asparagine => L-Aspartate. L-Asparagine + H2O <=> L-Aspartate + Ammonia (R00485, EC 3.5.1.1). Catalysed by L-asparaginase / beta-aspartyl-peptidase: iaaA (OA238_c34300).
- L-Aspartate => N6-(1,2-Dicarboxyethyl)-AMP. GTP + IMP + L-Aspartate <=> GDP + Orthophosphate + N6-(1,2-Dicarboxyethyl)-AMP (R01135, EC 6.3.4.4). Catalysed by adenylosuccinate synthase: purA (OA238_c07150).
- N6-(1,2-Dicarboxyethyl)-AMP => Fumarate. N6-(1,2-Dicarboxyethyl)-AMP <=> Fumarate + AMP (R01083, EC 4.3.2.2). Catalysed by adenylosuccinate lyase: purB (OA238_c10490).
- L-Aspartate => N-Carbamoyl-L-aspartate. Carbamoyl phosphate + L-Aspartate <=> Orthophosphate + N-Carbamoyl-L-aspartate (R01397, EC 2.1.3.2). Catalysed by aspartate carbamoyltransferase catalytic subunit: pyrB (OA238_c37600).
- L-Aspartate => N-(L-Arginino)succinate. ATP + L-Citrulline + L-Aspartate <=> AMP + Diphosphate + N-(L-Arginino)succinate (R01954, EC 6.3.4.5). Catalysed by argininosuccinate synthase: argG (OA238_c44430).
- N-(L-Arginino)succinate => Fumarate. N-(L-Arginino)succinate <=> Fumarate + L-Arginine (R01086, EC 4.3.2.1). Catalysed by argininosuccinate lyase: argH (OA238_c37380).

Compounds on the reference map, across all species:
Ammonia; Pyruvate; L-Glutamate; 2-Oxoglutarate; Oxaloacetate; L-Alanine; Succinate; L-Aspartate; L-Glutamine; Fumarate; L-Asparagine; Citrate; Carbamoyl phosphate; Succinate semialdehyde; 4-Aminobutanoate; D-Glucosamine 6-phosphate; D-Aspartate; N-Carbamoyl-L-aspartate; 2-Oxoglutaramate; N-Acetyl-L-aspartate; 2-Oxosuccinamate; 5-Phosphoribosylamine; N-(L-Arginino)succinate; N6-(1,2-Dicarboxyethyl)-AMP; (S)-1-Pyrroline-5-carboxylate; N-Acetylaspartylglutamate; beta-Citryl-L-glutamate; N-Acetylaspartylglutamylglutamate

Related pathways:
- Glycolysis / Gluconeogenesis; Citrate cycle (TCA cycle); Arginine biosynthesis; Purine metabolism; Pyrimidine metabolism; Glycine, serine and threonine metabolism; Monobactam biosynthesis; Lysine biosynthesis; Arginine and proline metabolism; Histidine metabolism; beta-Alanine metabolism; Cyanoamino acid metabolism; D-Amino acid metabolism; Glutathione metabolism; Amino sugar and nucleotide sugar metabolism; Pyruvate metabolism; Glyoxylate and dicarboxylate metabolism; Butanoate metabolism; C5-Branched dibasic acid metabolism; Nicotinate and nicotinamide metabolism; Pantothenate and CoA biosynthesis; Porphyrin metabolism; Nitrogen metabolism
